RNA processing > organelle machinery > RNA modification > C-to-U RNA editing > PPR-type RNA editing factor activities > RNA editing factor (CWM1)
Spirodela polyrhiza, MapMan bin assignment (PLAZA 5.0)

Identifier: 16.11.3.3.4.61
Parent bin: RNA processing > organelle machinery > RNA modification > C-to-U RNA editing > PPR-type RNA editing factor activities

Genes assigned to this bin (1):
- Spipo0G0141000
